Organism: Actinomadura meyerae. Proteins placed by automatic annotation (unreviewed entries).

Sub-pathway: CDP-diacylglycerol from sn-glycerol 3-phosphate
Step 3 of 3: phosphatidate cytidylyltransferase (EC 2.7.7.41). Genes: SAMN05443665_1003137 (A0A239E0Z3)
  a 1,2-diacyl-sn-glycero-3-phosphate + CTP + H(+) = a CDP-1,2-diacyl-sn-glycerol + diphosphate [RHEA:16229]

Pathway: CDP-diacylglycerol biosynthesis (phospholipid metabolism) in Actinomadura meyerae.
